Organism: Cucumis sativus L.
Source: MapMan bin assignment (PLAZA 5.0)

Genes assigned to this bin (2):
- CsaV3_3G006310
- CsaV3_3G034920

MapMan bin: External stimuli response > toxic compounds > heavy metal > metallothionein
Identifier: 26.7.1.1
Parent bin: External stimuli response > toxic compounds > heavy metal
